Organism: Parabacteroides goldsteinii dnLKV18
Category: Metabolite Pathway / Metabolic
Propagated by homology from SMP0000926

Summary:
The biosynthesis of phosphoribosyl pyrophosphate begins as a product of the pentose phosphate and D-ribose 5-phosphate interaction. When catalyzed with a phosphopentomutase, the product is a ribose 1-phosphate. Ribose 1-phosphate can interact spontaneously with ATP resulting in a release of hydrogen ion, ADP and a ribose 1,5-biphosphate. Ribose 1,5-biphosphate is then phosphorylated through a ribose 1,5-bisphosphokinase resulting in the release of ADP and phosphoribosyl pyrophosphate. Phosphoribosyl pyrophosphate will then participate in the purine nucleotides de novo biosynthesis pathway. Alternatively pentose phosphate and D-ribose 5-phosphate's interaction can be phosphorylated through an ATP driven ribose-phosphate diphosphokinase resulting in a release of a hydrogen ion, an AMP and a phosphoribosyl pyrophosphate which will again participate in the purine nucleotides de novo biosynthesis pathway.

Proteins:
Alkaline phosphatase; Guanylate kinase

Genes in the diagram:
C803_02764, C803_02475, gmk

Compounds and other labels in the diagram:
Adenosine diphosphate; Adenosine monophosphate; Adenosine triphosphate; D-Ribose 5-phosphate; Hydrogen Ion; Magnesium; Phosphate; Phosphoribosyl pyrophosphate; Ribose 1,5-bisphosphate; Ribose 1-phosphate

Reactions among these elements:
1. D-Ribose 5-phosphate + Adenosine triphosphate => Hydrogen Ion + Adenosine monophosphate + Phosphoribosyl pyrophosphate; catalysed by ribose-phosphate diphosphokinase

Pathway: PRPP Biosynthesis (SMP0426396, PW450596)